MapMan bin: RNA biosynthesis > RNA polymerase II-dependent transcription > transcription elongation > PAF1C transcription initiation and elongation complex > component VIP6/CTR9
Species: Actinidia chinensis
Database: MapMan bin assignment (PLAZA 5.0)
Identifier: 15.3.5.1.4
Parent bin: RNA biosynthesis > RNA polymerase II-dependent transcription > transcription elongation > PAF1C transcription initiation and elongation complex

Genes assigned to this bin (2):
- Actinidia29923
- Actinidia38472
